A KEGG organism pathway
Organism: Chitinophaga caeni (Prokaryotes > Bacteria > Bacteroidota > Chitinophaga)
Genes are placed on KEGG's reference pathway by orthology. The organism may not use every step.

## Reaction sequence 1 (genes listed for only part of it)
1. L-Glutamate => N-Acetyl-L-glutamate. Reaction R00259. No gene is listed for this step.
2. N-Acetyl-L-glutamate => N-Acetyl-L-glutamate 5-phosphate. ATP + N-Acetyl-L-glutamate <=> ADP + N-Acetyl-L-glutamate 5-phosphate (R02649, EC 2.7.2.8). Catalysed by acetylglutamate kinase: argB (COR50_21480).
3. N-Acetyl-L-glutamate 5-phosphate => N-Acetyl-L-glutamate 5-semialdehyde. N-Acetyl-L-glutamate 5-semialdehyde + Orthophosphate + NADP+ <=> N-Acetyl-L-glutamate 5-phosphate + NADPH + H+ (R03443, EC 1.2.1.38). Catalysed by N-acetyl-gamma-glutamyl-phosphate reductase: COR50_21495.
4. N-Acetyl-L-glutamate 5-semialdehyde => N-Acetylornithine. N-Acetylornithine + 2-Oxoglutarate <=> N-Acetyl-L-glutamate 5-semialdehyde + L-Glutamate (R02283, EC 2.6.1.11). Catalysed by acetylornithine/N-succinyldiaminopimelate aminotransferase: COR50_21490.
5. N-Acetylornithine + Carbamoyl phosphate => N-Acetyl-L-citrulline. Reaction R07245. No gene is listed for this step.
6. N-Acetyl-L-citrulline => L-Citrulline. Reaction R09107. No gene is listed for this step.
7. L-Citrulline + L-Aspartate => N-(L-Arginino)succinate. ATP + L-Citrulline + L-Aspartate <=> AMP + Diphosphate + N-(L-Arginino)succinate (R01954, EC 6.3.4.5). Catalysed by argininosuccinate synthase: argG (COR50_21500).
8. N-(L-Arginino)succinate => L-Arginine + Fumarate. N-(L-Arginino)succinate <=> Fumarate + L-Arginine (R01086, EC 4.3.2.1). Catalysed by argininosuccinate lyase: argH (COR50_21465).

## Reaction sequence 2 (genes listed for only part of it)
1. Ammonia => L-Glutamine. ATP + L-Glutamate + Ammonia <=> ADP + Orthophosphate + L-Glutamine (R00253, EC 6.3.1.2). Catalysed by glutamine synthetase: COR50_10000.
2. L-Glutamine => Carbamoyl phosphate. 2 ATP + L-Glutamine + HCO3- + H2O <=> 2 ADP + Orthophosphate + L-Glutamate + Carbamoyl phosphate (R00575, EC 6.3.5.5). Catalysed by carbamoyl-phosphate synthase large subunit: COR50_06175; carbamoyl-phosphate synthase small subunit: COR50_09870.
3. Carbamoyl phosphate => L-Citrulline. Reaction R01398. No gene is listed for this step.
4. L-Citrulline => N-(L-Arginino)succinate. Reaction R01954 (argG), as in step 7 of reaction sequence 1.
5. N-(L-Arginino)succinate => L-Arginine. Reaction R01086 (argH), as in step 8 of reaction sequence 1.
6. L-Arginine => CO2 + Ammonia. Reaction R13308. No gene is listed for this step.

## Further reactions
* L-Arginine => L-Ornithine + Urea. L-Arginine + H2O <=> L-Ornithine + Urea (R00551, EC 3.5.3.1). Catalysed by arginase: COR50_12010.
* L-Glutamate <=> Ammonia. L-Glutamate + NAD+ + H2O <=> 2-Oxoglutarate + Ammonia + NADH + H+ (R00243, EC 1.4.1.3). Catalysed by glutamate dehydrogenase (NAD(P)+): COR50_09430.
* L-Glutamate <=> Ammonia. L-Glutamate + NADP+ + H2O <=> 2-Oxoglutarate + Ammonia + NADPH + H+ (R00248, EC 1.4.1.3). Catalysed by glutamate dehydrogenase (NAD(P)+): COR50_09430.
* L-Glutamine => Ammonia. L-Glutamine + H2O <=> L-Glutamate + Ammonia (R00256, EC 3.5.1.2, 6.3.5.5). Catalysed by carbamoyl-phosphate synthase large subunit: COR50_06175; carbamoyl-phosphate synthase small subunit: COR50_09870; phosphoribosylformylglycinamidine synthase subunit PurQ / glutaminase: COR50_08070.
* Urea => Ammonia + HCO3-. Urea + 2 H2O <=> HCO3- + 2 Ammonia (R13420, EC 3.5.1.5). Catalysed by urease subunit alpha: ureC (COR50_01090); urease subunit beta: ureB (COR50_01085); urease subunit gamma: ureA (COR50_01080).
* 2-Oxoglutarate => L-Glutamate. L-Aspartate + 2-Oxoglutarate <=> Oxaloacetate + L-Glutamate (R00355, EC 2.6.1.1). Catalysed by aspartate aminotransferase: COR50_04725, COR50_09875, COR50_12190.

Name of this pathway: Arginine biosynthesis - Chitinophaga caeni
KEGG pathway cbae00220
Class: Metabolism > Amino acid metabolism
